AGORA2 Helicobacter fennelliae NCTC13102: Glutamate metabolism
Organism: Helicobacter fennelliae NCTC13102
6 reactions and 6 genes.
Reactions are grouped by the subsystem they have in other AGORA2 strains.

reaction | equation | compartment | EC | gene rule | PMID
glutamate racemase | D-Glutamate <-> L-glutamate | cytoplasm | 5.1.1.3 | DRZ97_RS02625 | -
Glutamine Synthetase | ATP + L-glutamate + Ammonium -> ADP + L-glutamine + H+ + phosphate | cytoplasm | 6.3.1.2 | DRZ97_RS09815 | -
L-Glutamate:NADP+ oxidoreductase (transaminating) | 2 L-glutamate + NADP+ <-> 2-Oxoglutarate + L-glutamine + H+ + NADPH | cytoplasm | 1.4.1.13 | DRZ97_RS09670 and DRZ97_RS09690 | -
glutamate dehydrogenase (NADP) | L-glutamate + H2O + NADP+ <-> 2-Oxoglutarate + H+ + NADPH + Ammonium | cytoplasm | 1.4.1.4 | DRZ97_RS07375 | -
1-pyrroline-5-carboxylate dehydrogenase | 1-Pyrroline-5-carboxylate + 2 H2O + NAD+ -> L-glutamate + H+ + NADH | cytoplasm | 1.5.1.12 | DRZ97_RS05095 | -
1-pyrroline-5-carboxylate dehydrogenase | L-Glutamate 5-semialdehyde + H2O + NAD+ -> L-glutamate + 2 H+ + NADH | cytoplasm | 1.5.1.12 | DRZ97_RS05095 | -